Reactions with no subsystem in Pseudomonas guariconensis
Subsystem of 1288410.14 (emmamglass/ProbioticsAndWomensHealth), a genome-scale metabolic model of Pseudomonas guariconensis. It holds 115 reactions and 237 genes.
The model names genes by KEGG entries, such as lagg:B0E33_10030. These are probably homologs, not this organism's own genes.

1. Monocarboxylic acid amide amidohydrolase (rxn06522_c), EC 3.5.1.4
   Monocarboxylic acid amide + H2O ⇌ NH3 + Carboxylic acid  (cytosol)
   Genes: lagg:B0E33_10030 or vei:Veis_0353 or psv:PVLB_10215

2. dTDPglucose 4-epimerase (rxn32605_c), EC 5.1.3.2
   dTDPglucose ⇌ dTDP-galactose  (cytosol)
   Genes: ppw:PputW619_2916 or nwa:Nwat_0918 or ppv:NJ69_16060 or sbs:Sbal117_3016

3. Selenocystathionine Lysteine-lyase (deaminating) (rxn03374_c), EC 4.4.1.1
   Selenocystathionine + H2O ⇌ Selenocysteine + NH3 + 2-Oxobutyrate  (cytosol)
   Genes: psec:CCOS191_3987

4. (S)-2-Aceto-2-hydroxybutanoate pyruvate-lyase (carboxylating) (rxn31792_c), EC 2.2.1.6
   2-Oxobutyrate + 2-Hydroxyethyl-ThPP ⇌ TPP + 2-Aceto-2-hydroxybutanoate  (cytosol)
   Genes: ppu:PP_4679 or psv:PVLB_03695 or rub:GBA63_11955 or ppi:YSA_02867 or ppb:PPUBIRD1_1477 or ppw:PputW619_1174

5. (S)-2-Acetolactate pyruvate-lyase (carboxylating) (rxn34626_c), EC 2.2.1.6
   2-Hydroxyethyl-ThPP + Pyruvate ⇌ TPP + (2S)-2-hydroxy-2-methyl-3-oxobutanoate  (cytosol)
   Genes: ppu:PP_4679 or psv:PVLB_03695 or rub:GBA63_11955 or ppi:YSA_02867 or ppb:PPUBIRD1_1477 or ppw:PputW619_1174

6. 2-Acetolactate pyruvate-lyase (carboxylating) (rxn33391_c), EC 2.2.1.6
   Pyruvate + 2-Hydroxyethyl-ThPP ⇌ TPP + ALCTT  (cytosol)
   Genes: ppu:PP_4679 or psv:PVLB_03695 or rub:GBA63_11955 or ppi:YSA_02867 or ppb:PPUBIRD1_1477 or ppw:PputW619_1174

7. NADH:(quinone-acceptor) oxidoreductase (rxn06429_c), EC 1.6.5.2
   Vitamin K + NADH + H+ ⇌ Reduced Vitamin K + NAD  (cytosol)
   Genes: sfk:KY5_4188c or dat:HRM2_16600 or psec:CCOS191_1291 or dgi:Desgi_2643 or odi:ODI_R2688 or palk:PSAKL28_24040 or esj:SJ05684_b55300 or salu:DC74_7706

8. Pled (rxn26310_c), EC 2.7.7.65
   2 GTP ⇌ cdiGMP + 2 PPi + 2 H+  (cytosol)
   Genes: mpy:Mpsy_1340 or gur:Gura_1886 or acp:A2cp1_0598 or mya:MORIYA_1517 or sulf:CAP31_05005 or magn:WV31_00700 or dak:DaAHT2_1538 or obg:Verru16b_02168 or pgo:FSB84_16470 or dcb:C3Y92_03050 or man:A11S_2105 or micg:GJV80_17860 or gei:GEI7407_1608 or paco:AACT_2886 or twi:Thewi_2388 or tid:Thein_1316 or ppsc:EHS13_20670 or des:DSOUD_2471 or chri:DK842_08895 or pmob:HG718_05420 or azz:DEW08_10725 or dalk:DSCA_32640 or mbak:MSBR3_0584 or pht:BLM14_10260 or dba:Dbac_1483 or mnr:ACZ75_08455 or tjr:TherJR_1765 or cya:CYA_2727 or kst:KSMBR1_1896 or geb:GM18_1190 or dti:Desti_0042 or oac:Oscil6304_4539 or gba:J421_2715 or dsf:UWK_03168 or ank:AnaeK_3557 or mpur:MARPU_11275 or lfs:HFV01_12385 or gme:Gmet_0069 or maqu:Maq22A_c11010 or slac:SKTS_23530 or chiz:HQ393_13125 or oni:Osc7112_3666 or htq:FRZ44_16180 or pdx:Psed_6431 or halo:BWR19_18545 or pfv:Psefu_3379 or gph:GEMMAAP_03145 or dsd:GD606_09945 or mbu:Mbur_2108 or brw:GOP56_08965 or ccro:CMC5_062170 or nio:NITINOP_1194 or abs:AZOBR_p120124 or magx:XM1_4334 or azc:AZC_2412

9. Phosphodiesterase (Misleading) (rxn26073_c), EC 3.1.4.52
   H2O + cdiGMP ⇌ 5'-Phosphoguanylyl(3'->5')guanosine + H+  (cytosol)
   Genes: vmi:AL543_17565 or cko:CKO_00437 or gxy:GLX_04210 or eun:UMNK88_pEnt24 or psm:PSM_A1198 or bsan:CHH28_07175 or sks:FCN78_13890 or mad:HP15_p187g91 or vas:GT360_09370 or ect:ECIAI39_4563 or zdf:AN401_00140 or amal:I607_15875

10. Histidinol dehydrogenase (rxn28381_c), EC 1.1.1.23
   H2O + 2 NAD + L-Histidinol ⇌ 2 NADH + 3 H+ + L-Histidine  (cytosol)
   Genes: ppt:PPS_0994 or bcv:Bcav_2396

11. Protein biosynthesis (protein_rxn)
   0.5 L-Alanine + 0.25 L-Arginine + 0.5 L-Asparagine + 0.5 L-Aspartate + 0.05 L-Cysteine + 0.25 L-Glutamine + 0.5 L-Glutamate + 0.5 Glycine + 0.05 L-Histidine + 0.5 L-Isoleucine + 0.5 L-Leucine + 0.5 L-Lysine + 0.25 L-Methionine + 0.5 L-Phenylalanine + 0.25 L-Proline + 0.5 L-Serine + 0.5 L-Threonine + 0.05 L-Tryptophan + 0.25 L-Tyrosine + 0.5 L-Valine + H2O + 20 ATP → Protein biosynthesis + 20 ADP + 20 Phosphate  (cytosol)

12. Biomass Reaction (biomass_GmPos)
   0.4 Protein biosynthesis + 0.15 RNA transcription + 0.05 DNA replication + 0.05 Lipid + 0.2 Cell Wall polymer + 0.2 Cofactor Pool + 20 H2O + 20 ATP → Biomass + 20 ADP + 20 Phosphate  (cytosol)

13. 3'(2'),5'-BISPHOSPHATE-NUCLEOTIDASE-RXN (rxn32810_c), EC 3.1.3.7
   Adenosine 3-5-bisphosphate + H2O → Phosphate + AMP  (cytosol)
   Genes: psv:PVLB_17655 or dal:Dalk_2742 or ppw:PputW619_4949 or fra:Francci3_3559

14. Hydrogen Sulfide Nadp Oxidoreductase (rxn31408_c)
   3 H2O + NADP + H2S ⇌ NADPH + 5 H+ + Sulfite  (cytosol)
   Genes: psed:DM292_16880 or bmyc:DJ92_1849 or pen:PSEEN1028 or por:APT59_05425 or ppw:PputW619_1884 or hrb:Hrubri_0920 or sgr:SGR_6233 or hna:Hneap_0578

15. O3-Acetyl-L-serine acetate-lyase (adding hydrogen sulfide) (rxn33241_c), EC 2.5.1.47, 2.5.1.49
   H2S2O3 + O-Acetyl-L-serine + trdrd ⇌ Acetate + H+ + Sulfite + L-Cysteine + trdox  (cytosol)
   Genes: ppu:PP_2528 or daa:AKL17_0092 or pfla:Pflav_073950 or ppw:PputW619_3871

16. ethanol:quinone oxidoreductase (rxn16323_c), EC 1.1.5.5
   Ethanol + Q ⇌ Acetaldehyde + QH2  (cytosol)
   Genes: pcq:PcP3B5_34670 or pch:EY04_14915 or buz:AYM40_24795

17. GDP-mannose:D-Glc-beta-(1->4)-Glc-alpha-1-diphospho-ditrans,octacis-undecaprenol 3-alpha-mannosyltransferase (rxn16581_c), EC 2.4.1.252
   D-Glc-beta-(1->4)-Glc-alpha-1-diphospho-ditrans,octacis-undecaprenol + GDP-mannose ⇌ GDP + D-Man-alpha-(1->3)-D-Glc-beta-(1->4)-D-Glc-alpha-1-diphospho-ditrans,octacis-undecaprenol  (cytosol)
   Genes: sya:A6768_08575

18. 4-Carboxy-2-oxo-3-hexenedioate delta2,delta4-2-oxo,delta3-isomerase (rxn03092_c), EC 5.3.3.10
   4-Carboxy-2-oxo-3-hexenedioate ⇌ 4-Carboxy-2-hydroxyhexa-2,4-dienedioate  (cytosol)
   Genes: pkc:PKB_2455 or psec:CCOS191_3985

19. Methanol Hydrogen Peroxide Oxidoreductase (rxn31397_c), EC 1.11.1.21, 1.11.1.6, 1.11.1.7
   Methanol + H2O2 → 2 H2O + Formaldehyde  (cytosol)
   Genes: ppu:PP_2887 or psec:CCOS191_0072 or ppuh:B479_15735 or ppf:Pput_0514 or mmaz:MmTuc01_2030 or aaa:Acav_2135

20. (R,R)-Tartrate Carboxy-Lyase (D-Glycerate-Forming) (rxn01285_c), EC 4.1.1.73
   H+ + Tartrate → CO2 + Glycerate  (cytosol)
   Genes: pen:PSEEN2132

21. ATP:N-acetyl-D-glucosamine 1-phosphotransferase (rxn15882_c), EC 2.7.1.162
   ATP + N-Acetyl-beta-D-glucosamine ⇌ 2-acetamido-2-deoxy-1-O-phosphonato-alpha-D-glucopyranose + ADP + H+  (cytosol)
   Genes: ppuh:B479_02505 or mbas:ALGA_0544 or shz:shn_20120

22. rxn03282 (rxn03282_c), EC 1.1.1.1
   5beta-Cholestane-3alpha,7alpha,26-triol + NAD ⇌ NADH + H+ + 3alpha,7alpha-Dihydroxy-5beta-cholestan-26-al  (cytosol)
   Genes: bky:D1093_07110 or bxe:Bxe_C1266 or bxe:Bxe_B2518 or lys:LBYS11_11750

23. 3alpha,7alpha-Dihydroxy-5beta-cholestan-26-al:NAD+ oxidoreductase (rxn33557_c), EC 1.2.1.3
   3alpha,7alpha-Dihydroxy-5beta-cholestan-26-al + H2O + NAD ⇌ 3alpha,7alpha-Dihydroxy-5beta-cholestanate + NADH + 2 H+  (cytosol)
   Genes: ppu:PP_5258 or cnc:CNE_BB1p05400 or ctt:CtCNB1_3907 or ppj:RK21_01450 or bxe:Bxe_A0172

24. Nicotinate Nucleotide Pyrophosphate Phosphoribosyltransferase Carboxylating (rxn31437_c)
   5 PRPP + H+ + 3 Quinolinate → 13 CO + 6 PPi + 3 Nicotinate ribonucleotide  (cytosol)
   Genes: pmos:O165_028100

25. N-Acetylmuramoyl-Ala amidohydrolase (rxn02875_c), EC 3.5.1.28
   N-Acetylmuramoyl-Ala + H2O ⇌ N-Acetyl-D-muramoate + L-Alanine  (cytosol)
   Genes: psv:PVLB_02710 or alv:Alvin_2186 or roc:HF520_02550 or jeh:EJN90_06415 or rsn:RSPO_m00622 or sxy:BE24_13110 or seqi:A6J79_07710 or rli:RLO149_c011420

26. Plastoquinol:oxidized-plastocyanin oxidoreductase (rxn12059_c), EC 1.10.9.1
   Plastoquinol-9 + 2 Oxidized plastocyanin ⇌ Plastoquinone A + 2 Reduced plastocyanin + 2 H+  (cytosol)
   Genes: pmn:PMN2A_1794

27. Plastoquinol:oxidized-plastocyanin oxidoreductase (rxn11995_c), EC 1.10.9.1
   Plastoquinol-1 + 2 Oxidized plastocyanin ⇌ Plastoquinone-1 + 2 H+ + 2 Reduced plastocyanin  (cytosol)
   Genes: pmn:PMN2A_1794

28. (FeFe)-hydrogenase (rxn35454_c), EC 1.12.7.2, 1.12.99.-
   2 H+ + 2 Reducedferredoxin ⇌ 2 Oxidizedferredoxin + H2  (cytosol)
   Genes: atm:ANT_22050 or emi:Emin_1130

29. E 4 Hydroxy 3 Methylbut 2 En 1 Yl Diphosphate Oxidized Ferredoxin Oxidoreductase Hydrating (rxn31548_c)
   10 H+ + 5 2-C-methyl-D-erythritol2-4-cyclodiphosphate + 2 Reducedferredoxin ⇌ 5 H2O + 5 1-Hydroxy-2-methyl-2-butenyl 4-diphosphate + 2 Oxidizedferredoxin  (cytosol)

30. Cyanoglycoside glucohydrolase (rxn32425_c), EC 3.2.1.21
   Cyanoglycoside + H2O ⇌ Cyanohydrin + D-Glucose  (cytosol)
   Genes: pen:PSEEN4339 or now:GBF35_11770 or noa:BKM31_32915

31. B-Galactosidase (rxn29965_c), EC 3.2.1.108, 3.2.1.23
   Galactose + D-Glucose → LACT + H2O  (cytosol)
   Genes: kpnk:BN49_2708

32. Malate Oxidase (rxn20161_c), EC 1.1.3.3
   O2 + L-Malate → H2O2 + Oxaloacetate  (cytosol)
   Genes: psv:PVLB_07810 or pmos:O165_027805 or pmos:O165_006925

33. [enzyme]-S-sulfanylcysteine:tRNA-uridine sulfurtransferase(ATP-hydrolysing) (rxn14132_c), EC 2.8.1.4
   tRNA uridine + C15812 + ATP ⇌ tRNA containing s2U + C15811 + PPi + AMP  (cytosol)
   Genes: pen:PSEEN2200 or rxy:Rxyl_1354

34. Aconitate Hydratase, Glyoxysome (rxn35518_c), EC 4.2.1.3
   Citrate ⇌ Isocitrate  (cytosol)
   Genes: dex:HWD60_11570 or hyf:DTO96_101282 or ppt:PPS_1921 or psec:CCOS191_3614

35. Udp Glucose Nad 6 Oxidoreductase (rxn31394_c)
   H2O + NAD + UDP-glucose → UDPglucuronate + NADH + 4 H+  (cytosol)
   Genes: ppw:PputW619_3190

36. Glucose 6-Phosphate Dehydrogenase (G6P-A) (rxn35355_c), EC 1.1.1.49
   NADP + 6-O-phosphonato-alpha-D-glucopyranose ⇌ NADPH + H+ + 6-phospho-D-glucono-1-5-lactone  (cytosol)
   Genes: psv:PVLB_25345 or ppuh:B479_05390 or pput:L483_22605

37. glutathione-disulfide reductase (rxn34789_c), EC 1.8.1.7
   NADH + H+ + Oxidized glutathione ⇌ NAD + 2 GSH  (cytosol)
   Genes: ppun:PP4_18620 or mzh:Mzhil_1631

38. Se-Adenosylselenohomocysteine hydrolase (rxn03378_c), EC 3.3.1.1
   Se-Adenosylselenohomocysteine + H2O ⇌ Selenohomocysteine + Adenosine  (cytosol)
   Genes: pen:PSEEN5037

39. (5-L-Glutamyl)-Peptide:Se-Methylselenocysteine 5-Glutamyltransferase (rxn06817_c), EC 2.3.2.2
   (5-L-Glutamyl)-peptide + Se-Methylselenocysteine ⇌ 5-L-Glutamyl-Se-methylselenocysteine + Peptide  (cytosol)
   Genes: roo:G5S37_31785 or ppw:PputW619_3054 or ppu:PP_4659

40. gamma-glutamyltranspeptidase family protein (rxn31675_c), EC 2.3.2.2
   Leukotriene C4 + H2O ⇌ LTD4 + 2-Aminoglutaric acid  (cytosol)
   Genes: roo:G5S37_31785 or ppw:PputW619_3054 or ppu:PP_4659

41. Gamma Glutamyl Beta Aminopropiononitrile Amidohydrolase (rxn31443_c)
   2-Aminoglutaric acid + H+ + L-3-Cyanoalanine → gamma-Glutamyl-3-aminopropiononitrile + H2O + CO2  (cytosol)
   Genes: roo:G5S37_31785 or ppw:PputW619_3054 or ppu:PP_4659

42. Protein N6 Octanoyl Lysine Sulfur Sulfurtransferase (rxn31528_c)
   2 S + S-Adenosyl-L-methionine + Protein N6-(octanoyl)lysine ⇌ Protein N6-(lipoyl)lysine + L-Methionine + H+ + 5'-Deoxyadenosine  (cytosol)
   Genes: ppud:DW66_5032

43. Acetaldehyde oxime hydro-lyase (rxn02030_c), EC 4.99.1.5
   Aldoxime ⇌ R-CN + H2O  (cytosol)
   Genes: noh:G5V57_16060

44. 2-Methyl-3-oxopropanoate:NAD+ oxidoreductase (CoA-propanoylating) (rxn00671_c), EC 1.2.1.27
   3-Oxo-2-methylpropanoate + NAD + CoA ⇌ NADH + CO2 + Propionyl-CoA  (cytosol)
   Genes: psv:PVLB_03765 or ppv:NJ69_22110

45. tRNA containing 5-carboxymethylaminomethyl-2-thiouridine:oxygenoxidoreductase (rxn13976_c), EC 1.5.3.-
   tRNA containing cnm5s2U + H2O + O2 ⇌ tRNA containing 5-aminomethyl-2-thiouridine + H2O2 + Glyoxalate  (cytosol)
   Genes: pen:PSEEN1470

46. S-adenosyl-L-methionine:tRNA 5-methylaminomethyl-2-thiouridinemethyltransferase (rxn14216_c), EC 2.1.1.61
   tRNA containing 5-aminomethyl-2-thiouridine + S-Adenosyl-L-methionine ⇌ tRNA containing 5-methylaminomethyl-2-thiouridylate + S-Adenosyl-homocysteine + H+  (cytosol)
   Genes: pen:PSEEN1470

47. S-Adenosyl-L-Methionine:2-(3-Carboxy-3-Aminopropyl)-L-Histidine Methyltransferase (rxn12113_c), EC 2.1.1.98
   2-[3-Carboxy-3-(methylammonio)propyl]-L-histidine + S-Adenosyl-L-methionine ⇌ 2-[3-Carboxy-3-(dimethylammonio)propyl]-L-histidine + S-Adenosyl-homocysteine + H+  (cytosol)
   Genes: mka:MK0747

48. S-Adenosyl-L-Methionine:2-(3-Carboxy-3-Aminopropyl)-L-Histidine Methyltransferase (rxn03091_c), EC 2.1.1.98
   2-(3-Carboxy-3-aminopropyl)-L-histidine + S-Adenosyl-L-methionine ⇌ 2-[3-Carboxy-3-(methylammonio)propyl]-L-histidine + S-Adenosyl-homocysteine + H+  (cytosol)
   Genes: mka:MK0747

49. S-Adenosyl-L-Methionine:2-(3-Carboxy-3-Aminopropyl)-L-Histidine Methyltransferase (rxn12114_c), EC 2.1.1.98
   S-Adenosyl-L-methionine + 2-[3-Carboxy-3-(dimethylammonio)propyl]-L-histidine ⇌ Diphthine + S-Adenosyl-homocysteine + H+  (cytosol)
   Genes: mka:MK0747

50. menaquinol:O2 oxidoreductase (H+-transporting) (rxn16334_c), EC 1.10.3.12
   O2 + 2 Menaquinol ⇌ 2 H2O + 2 mql7  (cytosol)
   Genes: bbe:BBR47_11920 or bacq:DOE78_14970 or meku:HUW50_15925 or pvo:PVOR_12300

51. N-acyl-L-homoserine-lactone lactonohydrolase (rxn14399_c), EC 3.1.1.81
   N-Acyl-L-homoserine lactone + H2O ⇌ N-Acyl-L-homoserine + H+  (cytosol)
   Genes: cphy:B5808_20135

52. tRNA-guanine:queuine tRNA-ribosyltransferase (rxn06485_c), EC 2.4.2.29
   Base Q + tRNA guanine ⇌ tRNA queuine + Guanine  (cytosol)
   Genes: ppg:PputGB1_0876 or psf:PSE_3210

53. 2-dehydro-L-idonate:NADP+ 5-oxidoreductase (rxn15833_c), EC 1.1.1.274
   2-Dehydro-D-galactonate + NADP ⇌ 2,5-diketo-D-gluconate + NADPH + H+  (cytosol)
   Genes: cauf:CSW63_02940 or rmu:RMDY18_16690

54. CTP:tRNA cytidylyltransferase (rxn16221_c), EC 2.7.7.72
   tRNA with a 3' cytidine + CTP ⇌ tRNA with a 3' CC + PPi + H+  (cytosol)
   Genes: mkc:kam1_162 or pen:PSEEN0421 or adg:Adeg_1302

55. ATP:tRNA adenylyltransferase (rxn16223_c), EC 2.7.7.72
   tRNA with a 3' CC + ATP ⇌ tRNA with a 3' CCA end + PPi + H+  (cytosol)
   Genes: mkc:kam1_162 or pen:PSEEN0421 or adg:Adeg_1302

56. 4-amino-4-deoxy-alpha-L-arabinopyranosyl ditrans,octacis-undecaprenyl phosphate:KDO2-lipid A 4-amino-4-deoxy-alpha-L-arabinopyranosyltransferase (rxn16623_c), EC 2.4.2.43
   kdo2-lipid a + Undecaprenyl phosphate alpha-L-Ara4N ⇌ alpha-Kdo-(2->4)-alpha-Kdo-(2->6)-[4-P-L-Ara4N]-lipid A + (2Z,6Z,10Z,14Z,18Z,22Z,26Z,30Z,34E,38E)-3,7,11,15,19,23,27,31,35,39,43-undecamethyltetratetraconta-2,6,10,14,18,22,26,30,34,38,42-undecaen-1-yl phosphate  (cytosol)
   Genes: glo:Glov_3271

57. UDP-glucose:ditrans,octacis-undecaprenyl-phosphate glucose phosphotransferase (rxn16485_c), EC 2.7.8.31
   (2Z,6Z,10Z,14Z,18Z,22Z,26Z,30Z,34E,38E)-3,7,11,15,19,23,27,31,35,39,43-undecamethyltetratetraconta-2,6,10,14,18,22,26,30,34,38,42-undecaen-1-yl phosphate + UDP-glucose ⇌ alpha-D-Glucopyranosyl-diphospho-ditrans,octacis-undecaprenol + UMP  (cytosol)
   Genes: nim:W01_08590

58. Undecaprenyl Phosphate-Alpha-L-Ara4N Transferase (rxn22826_c), EC 2.4.2.43
   Lipid IV(A) + Undecaprenyl phosphate alpha-L-Ara4N ⇌ Lipid IIA + (2Z,6Z,10Z,14Z,18Z,22Z,26Z,30Z,34E,38E)-3,7,11,15,19,23,27,31,35,39,43-undecamethyltetratetraconta-2,6,10,14,18,22,26,30,34,38,42-undecaen-1-yl phosphate  (cytosol)
   Genes: glo:Glov_3271

59. Undecaprenyl Phosphate-Alpha-L-Ara4N Transferase (rxn22827_c), EC 2.4.2.43
   kdo2-lipid iva + Undecaprenyl phosphate alpha-L-Ara4N ⇌ 4'-alpha-L-Ara4N-alpha-KDO-(2->4)-alpha-KDO-(2->6)-lipid IVA + (2Z,6Z,10Z,14Z,18Z,22Z,26Z,30Z,34E,38E)-3,7,11,15,19,23,27,31,35,39,43-undecamethyltetratetraconta-2,6,10,14,18,22,26,30,34,38,42-undecaen-1-yl phosphate  (cytosol)
   Genes: glo:Glov_3271

60. 4-(phosphonooxy)threonine:NAD oxidoreductase (rxn11663_c), EC 1.1.1.262
   NAD + 4-(Phosphonooxy)-threonine → NADH + CO2 + 3-Amino-2-oxopropyl phosphate  (cytosol)
   Genes: psv:PVLB_23195 or rhj:HZY79_12550

61. rxn03431 (rxn03431_c), EC 1.1.2.8
   NA 1986 + Pyrroloquinoline-quinone → PQQH2 + 2-Propyn-1-al  (cytosol)
   Genes: dge:Dgeo_1149

62. 2-Propyn-1-al:NAD+ oxidoreductase (rxn32956_c), EC 1.2.1.3
   2-Propyn-1-al + H2O + NAD ⇌ Propynoate + NADH + 2 H+  (cytosol)
   Genes: ppu:PP_5258 or cnc:CNE_BB1p05400 or ctt:CtCNB1_3907 or ppj:RK21_01450 or bxe:Bxe_A0172

63. CrtZ (rxn28804_c), EC 1.14.13.129
   beta-Carotene + 2 NADH + 2 O2 + 2 H+ → Zeaxanthin + 2 H2O + 2 NAD  (cytosol)
   Genes: pput:L483_17455

64. Alpha-Amylase, Amy3, Putative / 1,4-Alpha-D-Glucan Glucanohydrolase, Putative (rxn31228_c), EC 3.2.1.1
   Starch ⇌ Dextrin  (cytosol)
   Genes: psec:CCOS191_3456

65. Purine-Nucleoside:Phosphate Ribosyltransferase (rxn01684_c), EC 2.4.2.1
   Purine + Ribose 1-phosphate → Nebularine + Phosphate  (cytosol)
   Genes: apv:Apar_0977

66. L-Phenylalanine,Tetrahydrobiopterin:Oxygen Oxidoreductase(4-Hydroxylating) (rxn04989_c), EC 1.14.16.1
   O2 + L-Phenylalanine + Tetrahydrobiopterin → 4a-Hydroxytetrahydrobiopterin + L-Tyrosine  (cytosol)
   Genes: psv:PVLB_17595

67. 4a-hydroxytetrahydrobiopterin hydro-lyase (rxn03236_c), EC 4.2.1.96
   4a-Hydroxytetrahydrobiopterin ⇌ H2O + Dihydrobiopterin  (cytosol)
   Genes: ppu:PP_4491

68. acetyl-CoA:phosphinothricin N-acetyltransferase (rxn15875_c), EC 2.3.1.183
   L-2-Amino-4-(hydroxymethylphosphinyl)butanoate + Acetyl-CoA ⇌ N-Acetylphinothricin + CoA + H+  (cytosol)
   Genes: mmw:Mmwyl1_0488

69. Atp:L-Selenomethione S-Adenosyltransferase (rxn03264_c), EC 2.5.1.6
   H2O + ATP + Selenomethionine ⇌ Se-Adenosylselenomethionine + Phosphate + PPi + H+  (cytosol)
   Genes: pen:PSEEN5026

70. ATP:sedoheptulose 1-phosphotransferase (rxn15430_c), EC 2.7.1.3
   beta-D-Sedoheptulose + ATP ⇌ Sedoheptulose 1-phosphate + ADP + H+  (cytosol)
   Genes: ghl:GM160_00165

71. Dihydrolipoyllysine-Residue (2-Methylpropanoyl)Transferase, Isovaleryl-Coa Forming (rxn35539_c), EC 2.3.1.168
   S-(3-Methylbutanoyl)-dihydrolipoamide + CoA ⇌ Dihydrolipoamide + Isovaleryl-CoA  (cytosol)
   Genes: pmos:O165_015635

72. Dihydrolipoamide Dehydrogenase (rxn38078_c), EC 1.8.1.4
   NAD + Dihydrolipoamide ⇌ NADH + H+ + Lipoamide  (cytosol)
   Genes: ppg:PputGB1_3965 or ppt:PPS_3588 or pmos:O165_022995

73. 3-Methyl-2-Oxobutanoate:Lipoamide Oxidoreductase(Decarboxylating And Acceptor-2-Methylpropanoylating) (rxn30541_c), EC 1.2.4.4
   3-Methyl-2-oxobutanoate + Lipoamide + H+ → S-(2-Methylpropionyl)-dihydrolipoamide + CO2  (cytosol)
   Genes: psv:PVLB_17450 or app:CAP2UW1_1243 or psub:Pelsub_P0923 or pen:PSEEN3854

74. 2-oxoisovalerate dehydrogenase, putative / 3-methyl-2-oxobutanoate dehydrogenase, putative / branched-chain alpha-keto acid dehydrogenase E1 alpha subunit, putative (rxn31250_c), EC 1.2.4.4
   2-Oxo-3-methylvalerate + H+ + Lipoamide ⇌ S-(2-Methylbutanoyl)-dihydrolipoamide + CO2  (cytosol)
   Genes: psv:PVLB_17450 or app:CAP2UW1_1243 or psub:Pelsub_P0923 or pen:PSEEN3854

75. Dihydrolipoyllysine-Residue (2-Methylpropanoyl)Transferase, 2-Methylbutanoyl-Coa Forming (rxn35537_c), EC 2.3.1.168
   CoA + S-(2-Methylbutanoyl)-dihydrolipoamide ⇌ 2-Methylbutyryl-CoA + Dihydrolipoamide  (cytosol)
   Genes: pmos:O165_015635

76. PYRUVATEDECARB-RXN (rxn38276_c), EC 1.2.4.1
   Pyruvate + H+ + Lipoamide → CO2 + S-Acetyldihydrolipoamide  (cytosol)
   Genes: ppt:PPS_0334 or ppd:Ppro_1027 or pen:PSEEN4514

77. Acyl-CoA:methylmalonyl-CoA C-acyltransferase (decarboxylating, oxoacyl- and enoyl-reducing) (rxn15529_c), EC 2.3.1.111
   Acyl-CoA + NADPH + 4 H+ + L-methylmalonyl-CoA ⇌ Multi-methyl-branched acyl-CoA + H2O + NADP + CoA + CO2  (cytosol)
   Genes: src:M271_05855

78. alcohol dehydrogenase [NAD(P)+] (rxn35957_c), EC 1.1.1.71
   Fenchyl alcohol + NADP + H+ ⇌ NADPH + (R)-(+)-Citronellal  (cytosol)

79. Aldehyde Dehydrogenase [Nad(P)+] (rxn36479_c), EC 1.2.1.5
   H2O + NADP + (R)-(+)-Citronellal ⇌ NADPH + Decanoate  (cytosol)

80. diacylglycerol kinase (n-C16:0) (rxn34879_c), EC 2.7.1.107
   1,2-Diacyl-sn-glycerol dihexadecanoyl + ATP ⇌ 1,2-dihexadecanoyl-sn-glycerol 3-phosphate + ADP  (cytosol)

81. CDP-Diacylglycerol pyrophostatase (n-C16:0) (rxn08202_c), EC 3.6.1.26
   CDP-1,2-dihexadecanoylglycerol + H2O ⇌ CMP + H+ + 1,2-dihexadecanoyl-sn-glycerol 3-phosphate  (cytosol)

82. Phospholipase A1 (phosphatidate, n-C16:0) (periplasm) (rxn09126_c), EC 3.1.1.32
   H2O + 1,2-dihexadecanoyl-sn-glycerol 3-phosphate ⇌ H+ + Palmitate + 2-hexadecanoyl-sn-glycerol 3-phosphate  (cytosol)

83. Lysophospholipase L2 (2-acylglycerophosphotidate, n-C16:0) (rxn08820_c), EC 3.1.1.5
   2-hexadecanoyl-sn-glycerol 3-phosphate + H2O ⇌ 2 H+ + Glycerol-3-phosphate + Palmitate  (cytosol)

84. Lysophospholipase L1 (2-acylglycerophosphotidate, n-C18:0) (periplasm) (rxn08801_c), EC 3.1.1.5
   1-octadecanoyl-sn-glycerol 3-phosphate + H2O ⇌ ocdca + H+ + Glycerol-3-phosphate  (cytosol)

85. Phosphatidylglycerol synthase (n-C14:0) (rxn09109_c), EC 2.7.8.5
   CDP-1,2-ditetradecanoylglycerol + Glycerol-3-phosphate ⇌ CMP + Phosphatidylglycerophosphate ditetradecanoyl  (cytosol)

86. Lipid composition (lipid_rxn)
   0.005 Phosphatidylglycerophosphate ditetradecanoyl + 0.005 Phosphatidylglycerophosphate dihexadecanoyl + 0.005 Diglucosyl-1,2 dipalmitoylglycerol + 0.005 Diglucosyl-1,2 dimyristoylglycerol + 0.005 Monoglucosyl-1,2 dipalmitoylglycerol + 0.005 Phosphatidylglycerol dioctadecanoyl + 0.005 Monoglucosyl-1,2 dimyristoylglycerol → Lipid  (cytosol)

87. glycerol-3-phosphate acyltransferase (C14:0) (rxn08547_c), EC 2.3.1.15
   Glycerol-3-phosphate + Myristoyl-ACP ⇌ ACP + 1-tetradecanoyl-sn-glycerol 3-phosphate  (cytosol)

88. 1-tetradecanoyl-sn-glycerol 3-phosphate O-acyltransferase (n-C14:0) (rxn08084_c), EC 2.3.1.51
   1-tetradecanoyl-sn-glycerol 3-phosphate + H+ + Myristoyl-ACP ⇌ 1,2-ditetradecanoyl-sn-glycerol 3-phosphate + ACP  (cytosol)

89. diacylglycerol kinase (n-C14:0) (rxn08295_c), EC 2.7.1.107
   ATP + 1,2-Diacyl-sn-glycerol ditetradecanoyl ⇌ ADP + 1,2-ditetradecanoyl-sn-glycerol 3-phosphate  (cytosol)

90. CDP-Diacylglycerol pyrophostatase (n-C14:0) (rxn08200_c), EC 3.6.1.26
   CDP-1,2-ditetradecanoylglycerol + H2O ⇌ CMP + H+ + 1,2-ditetradecanoyl-sn-glycerol 3-phosphate  (cytosol)

91. Phosphatidylglycerol synthase (n-C16:0) (rxn09111_c), EC 2.7.8.5
   CDP-1,2-dihexadecanoylglycerol + Glycerol-3-phosphate ⇌ CMP + Phosphatidylglycerophosphate dihexadecanoyl  (cytosol)

92. Phospholipase A2 (phosphatidate, n-C18:0) (periplasm) (rxn09149_c), EC 3.1.1.4
   H2O + 1,2-dioctadecanoyl-sn-glycerol 3-phosphate ⇌ 2 H+ + ocdca + 1-octadecanoyl-sn-glycerol 3-phosphate  (cytosol)

93. Sodium Pump (rxn18910_c), EC 3.6.3.9, 7.2.2.l
   H2O [extracellular] + 2 K+ [extracellular] + 3 Na+ [extracellular] + ATP [cytosol] ⇌ 2 K+ [cytosol] + 3 Na+ [cytosol] + ADP [cytosol] + Phosphate [cytosol] + H+ [cytosol]

94. Cofactor Pool (cofactor_rxn)
   0.005 Mn2+ + 0.005 BIOT + 0.005 PAN + 0.005 Pyridoxol + 0.005 Folate + 0.005 Nicotinamide + 0.005 ABEE + 0.005 Riboflavin + 0.005 Thiamin + 0.005 Co2+ + 0.005 Mg + 0.005 Na+ + 0.005 Ca2+ + 0.005 Fe2+ + 0.005 K+ + 0.005 Cl- + 0.005 Acetyl-CoA + 0.0005 CoA + 0.0005 FAD + 0.005 NAD + 0.005 NADH + 0.005 NADP + 0.005 NADPH + 0.005 ATP + 0.005 ADP + 0.5 Phosphate + 0.005 PPi + 0.005 GTP + 0.005 GDP → Cofactor Pool  (cytosol)

95. myristoyl-UDP-glucosyltransferase (monoglucosyl) (rxn10281_c)
   1,2-Diacyl-sn-glycerol ditetradecanoyl + UDP-glucose ⇌ Monoglucosyl-1,2 dimyristoylglycerol + UDP  (cytosol)

96. myristoyl-UDP-glucosyltransferase (diglucosyl) (rxn10272_c)
   UDP-glucose + Monoglucosyl-1,2 dimyristoylglycerol ⇌ UDP + Diglucosyl-1,2 dimyristoylglycerol  (cytosol)

97. Peptidoglycan synthesis (peptidoglycan_rxn)
   Undecaprenyl-diphospho-N-acetylmuramoyl-(N-acetylglucosamine)-L-alanyl-gamma-D-glutamyl-L-lysyl-D-alanyl-D-alanine + Undecaprenyl-diphospho-N-acetylmuramoyl--N-acetylglucosamine-L-ala-D-glu-meso-2-6-diaminopimeloyl-D-ala-D-ala + 4 ATP + H2O → generic peptidoglycan (mass) + Bactoprenyl diphosphate + 0.5 D-Alanine + 4 ADP + 4 Phosphate  (cytosol)

98. Gram positive cell wall biosynthesis (GmPos_cellwall)
   0.05 Teichoic acid + 1.5 generic peptidoglycan (mass) → Cell Wall polymer  (cytosol)

99. Gram negative cell wall biosynthesis (GmNeg_cellwall)
   0.05 generic peptidoglycan (mass) + 2 lipopolysaccharide (Ecoli) → Cell Wall polymer  (cytosol)

100. RNA transcription (rna_rxn)
   0.5 CTP + 0.5 UTP + 2 ATP + 0.5 GTP + H2O → RNA transcription + 2 ADP + 2 Phosphate + PPi  (cytosol)

101. Lipopolysaccharide synthesis (Ecoli) (rxn10088_c)
   2 CDPethanolamine + 3 ADP-L-glycero-D-manno-heptose + 2 UDP-glucose + 4 H+ + 3 CMP-KDO + kdo2-lipid a ⇌ lipopolysaccharide (Ecoli) + 3 ADP + 2 UDP + 3 CMP + 2 CDP  (cytosol)

102. Teichoic acid biosynthesis (teichoicacid_rxn)
   N-Acetyl-beta-D-mannosaminyl-1,4-N-acetyl-D- glucosaminyldiphosphoundecaprenol + CDPglycerol → CMP + Teichoic acid  (cytosol)

103. DNA replication (dna_rxn)
   dATP + 0.5 dCTP + TTP + 0.5 dGTP + 4 ATP + H2O → DNA replication + 4 ADP + 4 Phosphate + PPi  (cytosol)

104. palmitoyl-UDP-glucosyltransferase (monoglucosyl) (rxn10280_c)
   UDP-glucose + 1,2-Diacyl-sn-glycerol dihexadecanoyl ⇌ UDP + Monoglucosyl-1,2 dipalmitoylglycerol  (cytosol)

105. palmitoyl-UDP-glucosyltransferase (diglucosyl) (rxn10271_c)
   UDP-glucose + Monoglucosyl-1,2 dipalmitoylglycerol ⇌ UDP + Diglucosyl-1,2 dipalmitoylglycerol  (cytosol)

106. Cytochrome C Oxidase (rxn33884_c), EC 1.7.2.1, 1.9.3.1
   4 Cytochrome c2+ + O2 + 4 H+ ⇌ 4 Cytochrome c3+ + 2 H2O  (cytosol)
   Genes: rhj:HZY79_01585 or psv:PVLB_00605 or pen:PSEEN0059 or hhy:Halhy_4875 or hyr:BSY239_3393 or mhaz:BHR79_08100 or rsy:RSUY_29120 or pmos:O165_024360 or tos:Theos_0035 or hbe:BEI_1947 or parb:CJU94_03845 or nct:NMSP_1524 or mpsy:CEK71_00070 or hoe:IMCC20628_00159

107. AMP,sulfite:(acceptor) oxidoreductase (rxn13994_c), EC 1.8.99.2
   AMP + 2 Cytochrome c3+ + Selenite ⇌ 2 Cytochrome c2+ + Adenylylselenate  (cytosol)
   Genes: dgi:Desgi_1511 or hor:Hore_02120

108. Ferrocytochrome C Oxygen Oxidoreductase (rxn31385_c)
   3 O2 + 12 H+ + 4 Cytochrome c2+ ⇌ 6 H2O + 4 Cytochrome c3+  (cytosol)

109. ATP:adenylylsulfate 3'-phosphotransferase (rxn03372_c), EC 2.7.1.25
   ATP + Adenylylselenate ⇌ 3'-Phosphoadenylylselenate + ADP + H+  (cytosol)
   Genes: psv:PVLB_04345 or nja:NSJP_1464 or reu:Reut_A1530 or rpe:RPE_1761 or nio:NITINOP_1277 or pmob:HG718_01310 or cdq:BOQ54_18705 or mgm:Mmc1_2549

110. biotin carboxylase (rxn34708_c), EC 6.3.4.14
   Holo-[carboxylase] + ATP + H2CO3 ⇌ Carboxybiotin-carboxyl-carrier protein + ADP + Phosphate + H+  (cytosol)
   Genes: psv:PVLB_22230

111. Acetyl-Coa Carboxylase (Biotin-Dependent) (rxn34705_c), EC 6.4.1.2
   Acetyl-CoA + Carboxybiotin-carboxyl-carrier protein ⇌ Malonyl-CoA + Holo-[carboxylase]  (cytosol)
   Genes: psv:PVLB_07365 or ppt:PPS_1202

112. B-Ketoacyl Synthetase (Octadecanoate) (rxn10029_c)
   16 NADPH + Acetyl-CoA + 23 H+ + 8 Malonyl-CoA → 7 H2O + 16 NADP + 9 CoA + 8 CO2 + ocdca  (cytosol)

113. B-Ketoacyl Synthetase (Palmitate, N-C16:0) (rxn05291_c)
   14 NADPH + Acetyl-CoA + 20 H+ + 7 Malonyl-CoA → 6 H2O + 14 NADP + 8 CoA + 7 CO2 + Palmitate  (cytosol)

114. cardiolipin synthase (periplasmic, n-C18:0) (rxn08231_c)
   2 Phosphatidylglycerol dioctadecanoyl ⇌ cardiolipin tetraoctadecanoyl + Glycerol  (cytosol)

115. cardiolipin hydrolase (periplasm, n-C18:0) (rxn08224_c)
   cardiolipin tetraoctadecanoyl + H2O ⇌ 1,2-dioctadecanoyl-sn-glycerol 3-phosphate + Phosphatidylglycerol dioctadecanoyl  (cytosol)

Genes: rhj:HZY79_01585, psv:PVLB_00605, pen:PSEEN0059, hhy:Halhy_4875, hyr:BSY239_3393, mhaz:BHR79_08100, rsy:RSUY_29120, pmos:O165_024360, tos:Theos_0035, hbe:BEI_1947, parb:CJU94_03845, nct:NMSP_1524, mpsy:CEK71_00070, hoe:IMCC20628_00159, lagg:B0E33_10030, vei:Veis_0353, psv:PVLB_10215, ppw:PputW619_2916, nwa:Nwat_0918, ppv:NJ69_16060, sbs:Sbal117_3016, psec:CCOS191_3987, sfk:KY5_4188c, dat:HRM2_16600, psec:CCOS191_1291, dgi:Desgi_2643, odi:ODI_R2688, palk:PSAKL28_24040, esj:SJ05684_b55300, salu:DC74_7706, mpy:Mpsy_1340, gur:Gura_1886, acp:A2cp1_0598, mya:MORIYA_1517, sulf:CAP31_05005, magn:WV31_00700, dak:DaAHT2_1538, obg:Verru16b_02168, pgo:FSB84_16470, dcb:C3Y92_03050, man:A11S_2105, micg:GJV80_17860, gei:GEI7407_1608, paco:AACT_2886, twi:Thewi_2388, tid:Thein_1316, ppsc:EHS13_20670, des:DSOUD_2471, chri:DK842_08895, pmob:HG718_05420, azz:DEW08_10725, dalk:DSCA_32640, mbak:MSBR3_0584, pht:BLM14_10260, dba:Dbac_1483, mnr:ACZ75_08455, tjr:TherJR_1765, cya:CYA_2727, kst:KSMBR1_1896, geb:GM18_1190, dti:Desti_0042, oac:Oscil6304_4539, gba:J421_2715, dsf:UWK_03168, ank:AnaeK_3557, mpur:MARPU_11275, lfs:HFV01_12385, gme:Gmet_0069, maqu:Maq22A_c11010, slac:SKTS_23530, chiz:HQ393_13125, oni:Osc7112_3666, htq:FRZ44_16180, pdx:Psed_6431, halo:BWR19_18545, pfv:Psefu_3379, gph:GEMMAAP_03145, dsd:GD606_09945, mbu:Mbur_2108, brw:GOP56_08965, ccro:CMC5_062170, nio:NITINOP_1194, abs:AZOBR_p120124, magx:XM1_4334, azc:AZC_2412, ppt:PPS_0994, bcv:Bcav_2396, vmi:AL543_17565, cko:CKO_00437, gxy:GLX_04210, eun:UMNK88_pEnt24, psm:PSM_A1198, bsan:CHH28_07175, sks:FCN78_13890, mad:HP15_p187g91, vas:GT360_09370, ect:ECIAI39_4563, zdf:AN401_00140, amal:I607_15875, psv:PVLB_17655, dal:Dalk_2742, ppw:PputW619_4949, fra:Francci3_3559, psed:DM292_16880, bmyc:DJ92_1849, pen:PSEEN1028, por:APT59_05425, ppw:PputW619_1884, hrb:Hrubri_0920, sgr:SGR_6233, hna:Hneap_0578, pcq:PcP3B5_34670, pch:EY04_14915, buz:AYM40_24795, ppu:PP_4679, psv:PVLB_03695, rub:GBA63_11955, ppi:YSA_02867, ppb:PPUBIRD1_1477, ppw:PputW619_1174, sya:A6768_08575, pkc:PKB_2455, psec:CCOS191_3985, dgi:Desgi_1511, hor:Hore_02120, ppu:PP_5258, cnc:CNE_BB1p05400, ctt:CtCNB1_3907, ppj:RK21_01450, bxe:Bxe_A0172, ppu:PP_2887, psec:CCOS191_0072, ppuh:B479_15735, ppf:Pput_0514, mmaz:MmTuc01_2030, aaa:Acav_2135, pen:PSEEN2132, ppuh:B479_02505, mbas:ALGA_0544, shz:shn_20120, kpnk:BN49_2708, psv:PVLB_17450, app:CAP2UW1_1243, psub:Pelsub_P0923, pen:PSEEN3854, bky:D1093_07110, bxe:Bxe_C1266, bxe:Bxe_B2518, lys:LBYS11_11750, pmos:O165_028100, psv:PVLB_02710, alv:Alvin_2186, roc:HF520_02550, jeh:EJN90_06415, rsn:RSPO_m00622, sxy:BE24_13110, seqi:A6J79_07710, rli:RLO149_c011420, pmn:PMN2A_1794, atm:ANT_22050, emi:Emin_1130, pen:PSEEN4339, now:GBF35_11770, noa:BKM31_32915, nim:W01_08590, psv:PVLB_07810, pmos:O165_027805, pmos:O165_006925, psv:PVLB_22230, ppg:PputGB1_3965, ppt:PPS_3588, pmos:O165_022995, psv:PVLB_07365, ppt:PPS_1202, pen:PSEEN2200, rxy:Rxyl_1354, dex:HWD60_11570, hyf:DTO96_101282, ppt:PPS_1921, psec:CCOS191_3614, psv:PVLB_04345, nja:NSJP_1464, reu:Reut_A1530, rpe:RPE_1761, nio:NITINOP_1277, pmob:HG718_01310, cdq:BOQ54_18705, mgm:Mmc1_2549, ppw:PputW619_3190, psv:PVLB_25345, ppuh:B479_05390, pput:L483_22605, ppun:PP4_18620, mzh:Mzhil_1631, pen:PSEEN5037, roo:G5S37_31785, ppw:PputW619_3054, ppu:PP_4659, ppt:PPS_0334, ppd:Ppro_1027, pen:PSEEN4514, ppud:DW66_5032, noh:G5V57_16060, psv:PVLB_03765, ppv:NJ69_22110, pen:PSEEN1470, ppu:PP_2528, daa:AKL17_0092, pfla:Pflav_073950, ppw:PputW619_3871, mka:MK0747, bbe:BBR47_11920, bacq:DOE78_14970, meku:HUW50_15925, pvo:PVOR_12300, cphy:B5808_20135, ppg:PputGB1_0876, psf:PSE_3210, cauf:CSW63_02940, rmu:RMDY18_16690, mkc:kam1_162, pen:PSEEN0421, adg:Adeg_1302, glo:Glov_3271, psv:PVLB_23195, rhj:HZY79_12550, dge:Dgeo_1149, pput:L483_17455, psec:CCOS191_3456, apv:Apar_0977, psv:PVLB_17595, mmw:Mmwyl1_0488, pen:PSEEN5026, ghl:GM160_00165, pmos:O165_015635, ppu:PP_4491, src:M271_05855